Wybutosine-tRNA(Phe) biosynthesis in Didymodactylos carnosus

Class: tRNA modification. Proteins placed by automatic annotation (unreviewed entries).

Member: tRNA 4-demethylwyosine synthase (AdoMet-dependent) (EC 4.1.3.44). Genes: GPM918_LOCUS13730 (A0A814GSR3)
  N(1)-methylguanosine(37) in tRNA(Phe) + pyruvate + S-adenosyl-L-methionine = 4-demethylwyosine(37) in tRNA(Phe) + 5'-deoxyadenosine + L-methionine + CO2 + H2O [RHEA:36347]
Member: tRNA(Phe) 7-[(3-amino-3-carboxypropyl)-4-demethylwyosine(37)-N(4)]-methyltransferase (EC 2.1.1.282). Genes: GPM918_LOCUS16259 (A0A814KEK3), GPM918_LOCUS24577 (A0A814XLZ9)
  4-demethyl-7-[(3S)-3-amino-3-carboxypropyl]wyosine(37) in tRNA(Phe) + S-adenosyl-L-methionine = 7-[(3S)-3-amino-3-carboxypropyl]wyosine(37) in tRNA(Phe) + S-adenosyl-L-homocysteine + H(+) [RHEA:36635]
Other members. Genes: GPM918_LOCUS10117 (A0A814BIG0)
